Phytohormone action > ethylene > biosynthesis > 1-aminocyclopropane-1-carboxylate (ACC) oxidase
Actinidia chinensis, MapMan bin assignment (PLAZA 5.0)

Identifier: 11.5.1.2
Parent bin: Phytohormone action > ethylene > biosynthesis

Genes assigned to this bin (9):
Actinidia02332, Actinidia39262, Actinidia29486, Actinidia15218, Actinidia11873, Actinidia13733, Actinidia21283, Actinidia09749, Actinidia26880
